A KEGG organism pathway
Organism: Arthrobacter sulfonylureivorans (Prokaryotes > Bacteria > Actinomycetota > Arthrobacter)
Genes are placed on KEGG's reference pathway by orthology. The organism may not use every step.

Genes:
rpoB (MNQ99_05130): DNA-directed RNA polymerase subunit beta [K03043; EC 2.7.7.6]
MNQ99_05135: DNA-directed RNA polymerase subunit beta' [K03046; EC 2.7.7.6]
MNQ99_05380: DNA-directed RNA polymerase subunit alpha [K03040; EC 2.7.7.6]
rpoZ (MNQ99_10045): DNA-directed RNA polymerase subunit omega [K03060; EC 2.7.7.6]

The pathway described above: RNA polymerase - Arthrobacter sulfonylureivorans
KEGG pathway asuf03020
Class: Genetic Information Processing > Transcription
